Organism: Triticum timopheevii subsp. timopheevii

Inferred computationally, by protein orthology, from the curated rice pathway; names of forms and residue numbers follow that pathway's proteins.

Steps in order:

Step 1: Adenosylmethionine decarboxylase
Inputs: AdoMet
Outputs: CO2 + dc-AdoMet
Takes place in: cytosol
Catalyst: adenosylmethionine decarboxylase, adenosylmethionine decarboxylase activity (EC 4.1.1.50)
Where:
  AdoMet = S-adenosyl-L-methionine zwitterion
  dc-AdoMet = S-adenosylmethioninaminium
  adenosylmethionine decarboxylase = any of Homologues of adenosinemethionine decarboxylase (LOC_Os02g39790.1), Homologues of adenosinemethionine decarboxylase (LOC_Os04g42090)
  Homologues of adenosinemethionine decarboxylase (LOC_Os02g39790.1) = any of Tritim_EIv0.3_1212290, Tritim_EIv0.3_1321150
  Homologues of adenosinemethionine decarboxylase (LOC_Os04g42090) = any of Tritim_EIv0.3_0267590, Tritim_EIv0.3_0399920
Next: step 2
Leads on, in another pathway, to: Spermidine synthase

Step 2: Spermine synthase
Inputs: dc-AdoMet + SPM
Outputs: 5'-methylthioadenosine + SPN
Takes place in: cytosol
Catalyst: spermidine synthase, spermine synthase activity (EC 2.5.1.22)
Where:
  SPM = spermidine(3+)
  5'-methylthioadenosine = 5'-S-methyl-5'-thioadenosine
  SPN = spermine(4+)
  spermidine synthase = any of Homologues of spermidine synthase (LOC_OS06G33710.1), Homologues of spermidine synthase (LOC_OS07G22600.1)
  Homologues of spermidine synthase (LOC_OS06G33710.1) = any of Tritim_EIv0.3_1582730, Tritim_EIv0.3_1448270
  Homologues of spermidine synthase (LOC_OS07G22600.1) = any of Tritim_EIv0.3_1425870, Tritim_EIv0.3_1564580, Tritim_EIv0.3_1564550, Tritim_EIv0.3_1425850

Participating genes (10): Tritim_EIv0.3_0267590, Tritim_EIv0.3_0399920, Tritim_EIv0.3_1212290, Tritim_EIv0.3_1321150, Tritim_EIv0.3_1425850, Tritim_EIv0.3_1425870, Tritim_EIv0.3_1448270, Tritim_EIv0.3_1564550, Tritim_EIv0.3_1564580, Tritim_EIv0.3_1582730

Name of the pathway: Spermine biosynthesis
Plant Reactome R-TTI-1119317; GO: spermine biosynthetic process (GO:0006597)

Part of: Amine and polyamine biosynthesis